Pathway: One carbon pool by folate - Acinetobacter venetianus
KEGG pathway avz00670
Organism: Acinetobacter venetianus (Prokaryotes > Bacteria > other Gammaproteobacteria > Acinetobacter)
Projected from a reference pathway through KEGG orthologs, so not all of it need apply to this organism.
Only part of this genome's gene assignments is listed here.
Class: Metabolism > Metabolism of cofactors and vitamins

[Betaine biosynthesis, choline => betaine (module M00555, complete in this genome)]
1) Choline => Betaine aldehyde. Choline + Acceptor <=> Betaine aldehyde + Reduced acceptor (R01025, EC 1.1.99.1). Catalysed by choline dehydrogenase: betA (HWI77_13510), betA (HWI77_18490).
2) Betaine aldehyde => Betaine. Betaine aldehyde + NAD+ + H2O <=> Betaine + NADH + 2 H+ (R02565, EC 1.2.1.8). Catalysed by betaine-aldehyde dehydrogenase: betB (HWI77_13505), betB (HWI77_18485). Alternatively: Betaine aldehyde + NADP+ + H2O <=> Betaine + NADPH + 2 H+ (R02566, EC 1.2.1.8). Catalysed by betaine-aldehyde dehydrogenase: betB.

[C1-unit interconversion, prokaryotes (module M00140, partly present)]
1) Tetrahydrofolate <=> 5,10-Methylenetetrahydrofolate. 5,10-Methylenetetrahydrofolate + Glycine + H2O <=> Tetrahydrofolate + L-Serine (R00945, EC 2.1.2.1). Catalysed by glycine hydroxymethyltransferase: HWI77_09465.
2) 5,10-Methylenetetrahydrofolate <=> 5,10-Methenyltetrahydrofolate. 5,10-Methylenetetrahydrofolate + NADP+ <=> 5,10-Methenyltetrahydrofolate + NADPH (R01220, EC 1.5.1.5). Catalysed by methylenetetrahydrofolate dehydrogenase (NADP+) / methenyltetrahydrofolate cyclohydrolase: folD (HWI77_04415).
3) 5,10-Methenyltetrahydrofolate <=> 10-Formyltetrahydrofolate. 5,10-Methenyltetrahydrofolate + H2O <=> 10-Formyltetrahydrofolate + H+ (R01655, EC 3.5.4.9). Catalysed by methylenetetrahydrofolate dehydrogenase (NADP+) / methenyltetrahydrofolate cyclohydrolase: folD.
4) 10-Formyltetrahydrofolate <=> Tetrahydrofolate. Reaction R00943.

[Methionine degradation (module M00035, partly present)]
1) L-Methionine => S-Adenosyl-L-methionine. Orthophosphate + Diphosphate + S-Adenosyl-L-methionine <=> ATP + L-Methionine + H2O (R00177, EC 2.5.1.6). Catalysed by S-adenosylmethionine synthetase: HWI77_07095.
2) S-Adenosyl-L-methionine => S-Adenosyl-L-homocysteine. Reaction R04858.
3) S-Adenosyl-L-homocysteine => L-Homocysteine. S-Adenosyl-L-homocysteine + H2O <=> Adenosine + L-Homocysteine (R00192, EC 3.13.2.1). Catalysed by adenosylhomocysteinase: HWI77_05550.
4) L-Serine + L-Homocysteine => L-Cystathionine. Reaction R01290.

[Further reactions]
5-Methyltetrahydrofolate <=> Tetrahydrofolate. 5-Methyltetrahydrofolate + L-Homocysteine <=> Tetrahydrofolate + L-Methionine (R00946, EC 2.1.1.13). Catalysed by 5-methyltetrahydrofolate--homocysteine methyltransferase: metH (HWI77_04975).
5,10-Methylenetetrahydrofolate <=> Dihydrofolate. dUMP + 5,10-Methylenetetrahydrofolate <=> Dihydrofolate + dTMP (R02101, EC 2.1.1.45). Catalysed by thymidylate synthase: thyA (HWI77_14580).
5,10-Methylenetetrahydrofolate => 5-Methyltetrahydrofolate. 5-Methyltetrahydrofolate + NAD+ <=> 5,10-Methylenetetrahydrofolate + NADH + H+ (R07168, EC 1.5.1.54). Catalysed by methylenetetrahydrofolate reductase (NADH): metF (HWI77_05545).
10-Formyltetrahydrofolate => Tetrahydrofolate. 10-Formyltetrahydrofolate + H2O <=> Formate + Tetrahydrofolate (R00944, EC 3.5.1.10). Catalysed by formyltetrahydrofolate deformylase: purU (HWI77_14620).
10-Formyltetrahydrofolate <=> Tetrahydrofolate. 10-Formyltetrahydrofolate + 1-(5'-Phosphoribosyl)-5-amino-4-imidazolecarboxamide <=> Tetrahydrofolate + 1-(5'-Phosphoribosyl)-5-formamido-4-imidazolecarboxamide (R04560, EC 2.1.2.3). Catalysed by phosphoribosylaminoimidazolecarboxamide formyltransferase / IMP cyclohydrolase: purH (HWI77_05595).

[Other genes on the map]
lpdA (HWI77_04020): dihydrolipoyl dehydrogenase [K00382; EC 1.8.1.4]
lpdA (HWI77_10690): dihydrolipoyl dehydrogenase [K00382; EC 1.8.1.4]
gcvH (HWI77_07185): glycine cleavage system protein GcvH [K02437]

[Modules complete in this genome]
Betaine biosynthesis, choline => betaine (M00555)
